Organism: Mycolicibacterium chlorophenolicum. Proteins placed by automatic annotation (unreviewed entries).

Sub-pathway: succinyl-CoA from 2-oxoglutarate (dehydrogenase route)
Step 1 of 1: dihydrolipoyllysine-residue succinyltransferase (EC 2.3.1.61); oxoglutarate dehydrogenase (succinyl-transferring) (EC 1.2.4.2); 2-hydroxy-3-oxoadipate synthase (EC 2.2.1.5); 2-oxoglutarate decarboxylase (EC 4.1.1.71). Genes: kgd (MCHLDSM_06447, A0A0J6VCH4)
  N(6)-[(R)-dihydrolipoyl]-L-lysyl-[protein] + succinyl-CoA = N(6)-[(R)-S(8)-succinyldihydrolipoyl]-L-lysyl-[protein] + CoA [RHEA:15213]
  N(6)-[(R)-lipoyl]-L-lysyl-[protein] + 2-oxoglutarate + H(+) = N(6)-[(R)-S(8)-succinyldihydrolipoyl]-L-lysyl-[protein] + CO2 [RHEA:12188]
  glyoxylate + 2-oxoglutarate + H(+) = 2-hydroxy-3-oxoadipate + CO2 [RHEA:14341]
  2-oxoglutarate + H(+) = succinate semialdehyde + CO2 [RHEA:10524]

Sub-pathway: succinate from succinyl-CoA (ligase route)
Step 1 of 1: succinate--CoA ligase (ADP-forming) (EC 6.2.1.5); succinate--CoA ligase (GDP-forming) (EC 6.2.1.4). Genes: sucC (MCHLDSM_06876, A0A0J6VBR7), sucD (MCHLDSM_06875, A0A0J6VDL8)
  succinate + ATP + CoA = succinyl-CoA + ADP + phosphate [RHEA:17661]
  GTP + succinate + CoA = succinyl-CoA + GDP + phosphate [RHEA:22120]

Sub-pathway: fumarate from succinate (eukaryal route)
Step 1 of 1: succinate dehydrogenase (EC 1.3.5.1). Genes: sdhA_2 (MCHLDSM_04155, A0A0J6YGM6)
  a quinone + succinate = fumarate + a quinol [RHEA:40523]

Sub-pathway: (S)-malate from fumarate
Step 1 of 1: fumarate hydratase (EC 4.2.1.2). Genes: fumC (MCHLDSM_06645, A0A0J6Y2F9)
  (S)-malate = fumarate + H2O [RHEA:12460]

Sub-pathway: oxaloacetate from (S)-malate (quinone route)
Step 1 of 1: malate dehydrogenase (quinone) (EC 1.1.5.4). Genes: mqo (MCHLDSM_02352, A0A0J6W560)
  (S)-malate + a quinone = a quinol + oxaloacetate [RHEA:46012]

Sub-pathway: isocitrate from oxaloacetate
Step 1 of 2: citrate synthase (unknown stereospecificity) (EC 2.3.3.16); citrate (Si)-synthase (EC 2.3.3.1). Genes: gltA2 (MCHLDSM_07013, A0A0J6VA37)
  oxaloacetate + acetyl-CoA + H2O = citrate + CoA + H(+) [RHEA:16845]
Step 2 of 2: aconitate hydratase (EC 4.2.1.3); 2-methylisocitrate dehydratase (EC 4.2.1.99). Genes: acnA (MCHLDSM_01918, A0A0J6W8T0)
  citrate = D-threo-isocitrate [RHEA:10336]
  (2S,3R)-3-hydroxybutane-1,2,3-tricarboxylate = 2-methyl-cis-aconitate + H2O [RHEA:17941]

Not placed at a step:
Other members. Genes: citA (MCHLDSM_07017, A0A0J6VC49)

Pathway: tricarboxylic acid cycle (carbohydrate metabolism) in Mycolicibacterium chlorophenolicum.
